A KEGG organism pathway
Organism: Leptospira noguchii (Prokaryotes > Bacteria > Spirochaetota > Leptospira)
Projected from a reference pathway through KEGG orthologs, so not all of it need apply to this organism.

[Genes]
* MAL08_00500: long-chain fatty acid--CoA ligase [K01897; EC 6.2.1.3]
* MAL08_09380: long-chain fatty acid--CoA ligase [K01897; EC 6.2.1.3]
* MAL08_09905: AMP-binding protein [K01897; EC 6.2.1.3]
* MAL08_18175: long-chain fatty acid--CoA ligase [K01897; EC 6.2.1.3]
* MAL08_08465: FAD-binding oxidoreductase [K00803; EC 2.5.1.26]
* MAL08_16495: NADP-dependent isocitrate dehydrogenase [K00031; EC 1.1.1.42]
* MAL08_16905: NADP-dependent isocitrate dehydrogenase [K00031; EC 1.1.1.42]
* MAL08_13940: hydroxymethylglutaryl-CoA lyase [K01640; EC 4.1.3.4]
* MAL08_07685: catalase [K03781; EC 1.11.1.6]

This pathway is Peroxisome - Leptospira noguchii.
KEGG pathway lno04146
Class: Cellular Processes > Transport and catabolism
